A KEGG organism pathway
Organism: Humisphaera borealis (Prokaryotes > Bacteria > Planctomycetota > Humisphaera)
Derived from the reference map by orthology, which does not show that the pathway is active here.

## Reactions
L-Selenocysteine => L-Alanine + Hydrogen selenide. L-Selenocysteine + Reduced acceptor <=> Hydrogen selenide + L-Alanine + Acceptor (R03599, EC 4.4.1.16). Catalysed by cysteine desulfurase / selenocysteine lyase: IPV69_12650, sufS (IPV69_14250).
Selenate => Adenylyl selenate. ATP + Selenate <=> Diphosphate + Adenylyl selenate (R04929, EC 2.7.7.4). Catalysed by bifunctional enzyme CysN/CysC: cysN (IPV69_05075); sulfate adenylyltransferase subunit 2: cysD (IPV69_05070), cysD (IPV69_26760).
Selenohomocysteine => L-Selenomethionine. Selenohomocysteine + 5-Methyltetrahydropteroyltri-L-glutamate <=> L-Selenomethionine + Tetrahydropteroyltri-L-glutamate (R09365, EC 2.1.1.13, 2.1.1.14). Catalysed by 5-methyltetrahydrofolate--homocysteine methyltransferase: metH (IPV69_22980); 5-methyltetrahydropteroyltriglutamate--homocysteine methyltransferase: IPV69_03925.
L-Selenomethionine => Selenomethionyl-tRNA(Met). ATP + L-Selenomethionine + tRNA(Met) <=> AMP + Diphosphate + Selenomethionyl-tRNA(Met) (R04773, EC 6.1.1.10). Catalysed by methionyl-tRNA synthetase: IPV69_01075.
Selenite => Hydrogen selenide. Hydrogen selenide + 3 NADP+ + 3 H2O <=> Selenite + 3 NADPH + 5 H+ (R03596, EC 1.8.1.9). Catalysed by thioredoxin reductase (NADPH): trxB (IPV69_01770).
Methylselenic acid => Methaneselenol. 2 NADPH + 2 H+ + Methylselenic acid <=> 2 NADP+ + 2 H2O + Methaneselenol (R09372, EC 1.8.1.9). Catalysed by thioredoxin reductase (NADPH): trxB.

The pathway described above: Selenocompound metabolism - Humisphaera borealis
KEGG pathway hbs00450
Class: Metabolism > Metabolism of other amino acids
